# Citrate cycle (TCA cycle) - Paramicrobacterium chengjingii
KEGG pathway mchn00020
Organism: Paramicrobacterium chengjingii (Prokaryotes > Bacteria > Actinomycetota > Paramicrobacterium)
The steps and any description are KEGG's general ones. This genome's genes are matched to them by orthology.
Class: Metabolism > Carbohydrate metabolism

Citrate cycle (TCA cycle, Krebs cycle) (module M00009, complete in this genome)
(1) Acetyl-CoA + Oxaloacetate <=> Citrate. Citrate + CoA <=> Acetyl-CoA + H2O + Oxaloacetate (R00351, EC 2.3.3.1, 2.3.3.5). Catalysed by citrate synthase: HCR76_06195; 2-methylcitrate synthase: HCR76_01360.
(2) Citrate <=> Isocitrate. Citrate <=> cis-Aconitate + H2O (R01325, EC 4.2.1.3). Catalysed by aconitate hydratase A / 2-methylisocitrate dehydratase: acnA (HCR76_08505). Then: Isocitrate <=> cis-Aconitate + H2O (R01900, EC 4.2.1.3). Catalysed by aconitate hydratase A / 2-methylisocitrate dehydratase: acnA. Alternatively: Citrate <=> Isocitrate (R01324, EC 4.2.1.3). Catalysed by aconitate hydratase A / 2-methylisocitrate dehydratase: acnA.
(3) Isocitrate => 2-Oxoglutarate. Isocitrate + NADP+ <=> Oxalosuccinate + NADPH + H+ (R01899, EC 1.1.1.42). Catalysed by isocitrate dehydrogenase: HCR76_01030. Then: Oxalosuccinate <=> 2-Oxoglutarate + CO2 (R00268, EC 1.1.1.42). Catalysed by isocitrate dehydrogenase: HCR76_01030. Alternatively: Isocitrate + NADP+ <=> 2-Oxoglutarate + CO2 + NADPH + H+ (R00267, EC 1.1.1.42). Catalysed by isocitrate dehydrogenase: HCR76_01030.
(4) 2-Oxoglutarate + Enzyme N6-(lipoyl)lysine => [Dihydrolipoyllysine-residue succinyltransferase] S-succinyldihydrolipoyllysine. 2-Oxoglutarate + Thiamin diphosphate <=> 3-Carboxy-1-hydroxypropyl-ThPP + CO2 (R00621, EC 1.2.4.2). Catalysed by multifunctional 2-oxoglutarate metabolism enzyme: HCR76_10545. Then: 3-Carboxy-1-hydroxypropyl-ThPP + Enzyme N6-(lipoyl)lysine <=> [Dihydrolipoyllysine-residue succinyltransferase] S-succinyldihydrolipoyllysine + Thiamin diphosphate (R03316, EC 1.2.4.2). Catalysed by multifunctional 2-oxoglutarate metabolism enzyme: HCR76_10545. Alternatively: 2-Oxoglutarate + Enzyme N6-(lipoyl)lysine <=> [Dihydrolipoyllysine-residue succinyltransferase] S-succinyldihydrolipoyllysine + CO2 (R01700, EC 1.2.4.2). Catalysed by multifunctional 2-oxoglutarate metabolism enzyme: HCR76_10545.
(5) [Dihydrolipoyllysine-residue succinyltransferase] S-succinyldihydrolipoyllysine <=> Succinyl-CoA + Enzyme N6-(dihydrolipoyl)lysine. Succinyl-CoA + Enzyme N6-(dihydrolipoyl)lysine <=> CoA + [Dihydrolipoyllysine-residue succinyltransferase] S-succinyldihydrolipoyllysine (R02570, EC 2.3.1.61). Catalysed by multifunctional 2-oxoglutarate metabolism enzyme: HCR76_10545.
(6) Enzyme N6-(dihydrolipoyl)lysine <=> Enzyme N6-(lipoyl)lysine. Enzyme N6-(dihydrolipoyl)lysine + NAD+ <=> Enzyme N6-(lipoyl)lysine + NADH + H+ (R07618, EC 1.8.1.4). Catalysed by dihydrolipoyl dehydrogenase: lpdA (HCR76_08600).
(7) Succinyl-CoA <=> Succinate. ATP + Succinate + CoA <=> ADP + Orthophosphate + Succinyl-CoA (R00405, EC 6.2.1.5). Catalysed by succinyl-CoA synthetase alpha subunit: sucD (HCR76_03880); succinyl-CoA synthetase beta subunit: sucC (HCR76_03875).
(8) Succinate <=> Fumarate. Quinone + Succinate <=> Hydroquinone + Fumarate (R02164, EC 1.3.5.1). Catalysed by succinate dehydrogenase flavoprotein subunit: HCR76_04425, HCR76_08970; succinate dehydrogenase iron-sulfur subunit: HCR76_04420; succinate dehydrogenase cytochrome b subunit: sdhC (HCR76_04435); succinate dehydrogenase membrane anchor subunit: HCR76_04430.
(9) Fumarate <=> (S)-Malate. (S)-Malate <=> Fumarate + H2O (R01082, EC 4.2.1.2). Catalysed by fumarate hydratase, class II: HCR76_05730.
(10) (S)-Malate => Oxaloacetate. (S)-Malate + NAD+ <=> Oxaloacetate + NADH + H+ (R00342, EC 1.1.1.37). Catalysed by malate dehydrogenase: HCR76_01330. Alternatively: (S)-Malate + Quinone <=> Oxaloacetate + Hydroquinone (R00361, EC 1.1.5.4). Catalysed by malate dehydrogenase (quinone): HCR76_11685.

Pyruvate oxidation, pyruvate => acetyl-CoA (module M00307, complete in this genome)
(1) Pyruvate + Thiamin diphosphate => 2-(alpha-Hydroxyethyl)thiamine diphosphate. Pyruvate + Thiamin diphosphate <=> 2-(alpha-Hydroxyethyl)thiamine diphosphate + CO2 (R00014, EC 1.2.4.1). Catalysed by pyruvate dehydrogenase E1 component subunit alpha: pdhA (HCR76_09295); pyruvate dehydrogenase E1 component subunit beta: HCR76_09290.
(2) 2-(alpha-Hydroxyethyl)thiamine diphosphate + Enzyme N6-(lipoyl)lysine <=> [Dihydrolipoyllysine-residue acetyltransferase] S-acetyldihydrolipoyllysine + Thiamin diphosphate (R03270, EC 1.2.4.1). Catalysed by pyruvate dehydrogenase E1 component subunit alpha: pdhA; pyruvate dehydrogenase E1 component subunit beta: HCR76_09290.
(3) [Dihydrolipoyllysine-residue acetyltransferase] S-acetyldihydrolipoyllysine <=> Acetyl-CoA + Enzyme N6-(dihydrolipoyl)lysine. Acetyl-CoA + Enzyme N6-(dihydrolipoyl)lysine <=> CoA + [Dihydrolipoyllysine-residue acetyltransferase] S-acetyldihydrolipoyllysine (R02569, EC 2.3.1.12). Catalysed by pyruvate dehydrogenase E2 component (dihydrolipoyllysine-residue acetyltransferase): sucB (HCR76_08605), HCR76_09285.
* Alternative to steps 1-3: Pyruvate => Acetyl-CoA. Pyruvate + CoA + NAD+ <=> Acetyl-CoA + CO2 + NADH + H+ (R00209, EC 1.2.1.104). Catalysed by pyruvate dehydrogenase E1 component subunit alpha: pdhA; pyruvate dehydrogenase E1 component subunit beta: HCR76_09290; dihydrolipoyl dehydrogenase: lpdA; pyruvate dehydrogenase E2 component (dihydrolipoyllysine-residue acetyltransferase): sucB, HCR76_09285.
(4) Enzyme N6-(dihydrolipoyl)lysine <=> Enzyme N6-(lipoyl)lysine. Reaction R07618 (lpdA), as in step 6 of module M00009.

Further reactions
* Oxaloacetate => Phosphoenolpyruvate. GTP + Oxaloacetate <=> GDP + Phosphoenolpyruvate + CO2 (R00431, EC 4.1.1.32). Catalysed by phosphoenolpyruvate carboxykinase (GTP): HCR76_11190.
* Oxaloacetate => Phosphoenolpyruvate. ITP + Oxaloacetate <=> IDP + Phosphoenolpyruvate + CO2 (R00726, EC 4.1.1.32). Catalysed by phosphoenolpyruvate carboxykinase (GTP): HCR76_11190.
* Pyruvate => Oxaloacetate. ATP + Pyruvate + HCO3- <=> ADP + Orthophosphate + Oxaloacetate (R00344, EC 6.4.1.1). Catalysed by pyruvate carboxylase: HCR76_07445.

Modules complete in this genome
* Citrate cycle, first carbon oxidation, oxaloacetate => 2-oxoglutarate (M00010)
* Citrate cycle, second carbon oxidation, 2-oxoglutarate => oxaloacetate (M00011)
* Gluconeogenesis, oxaloacetate => fructose-6P (M00003)
* Citrate cycle (TCA cycle, Krebs cycle) (M00009)
* Pyruvate oxidation, pyruvate => acetyl-CoA (M00307)
* Methylcitrate cycle (M00982)
